Pathway: Thyroid cancer - Pongo abelii (Sumatran orangutan)
KEGG pathway pon05216
Organism: Pongo abelii (Sumatran orangutan) (Eukaryotes > Animals > Mammals > Primates)
Projected from a reference pathway through KEGG orthologs, so not all of it need apply to this organism.
Class: Human Diseases > Cancer: specific types

Thyroid cancer is the most common endocrine malignancy and accounts for the majority of endocrine cancer- related deaths each year. More than 95% of thyroid carcinomas are derived from follicular cells. Their behavior varies from the indolent growing, well-differentiated papillary and follicular carcinomas (PTC and FTC, respectively) to the extremely aggressive undifferentiated carcinoma (UC). Somatic rearrangements of RET and TRK are almost exclusively found in PTC and may be found in early stages. The most distinctive molecular features of FTC are the prominence of aneuploidy and the high prevalence of RAS mutations and PAX8-PPAR{gamma} rearrangements. p53 seems to play a crucial role in the dedifferentiation process of thyroid carcinoma.

Interactions and regulation (reference wiring, genes placed by orthology)
Key: -> activation, -| inhibition, => induced expression, =| repressed expression, --- binding, -+- dissociation, ..> indirect effect, -/- lost interaction, ... state change.
RET/CCDC6/NCOA4 ..> HRAS/KRAS/NRAS
HRAS/KRAS/NRAS -> BRAF
BRAF -> MAP2K1/MAP2K2 (phosphorylation)
MAP2K1/MAP2K2 -> MAPK1/MAPK3 (phosphorylation)
NTRK1 group (NTRK1, TPM3, TPR, TFG) ..> HRAS/KRAS/NRAS
PPARG/PAX8 --- RXRA/RXRB/RXRG
TP53 -/- CDKN1A; GADD45G/GADD45B/GADD45A; BAX; BAK1/100460189 [BAK]; DDB2; POLK
CTNNB1 -+- CDH1
CTNNB1 -> TCF7 group (TCF7, TCF7L1, TCF7L2, LEF1)
TCF7 group => MYC; CCND1

Genes
CTNNB1 (100173739): catenin beta-1 [K02105]
BAX (100450682): apoptosis regulator BAX isoform X2 [K02159]
TCF7 (100461234): transcription factor 7 isoform X1 [K02620]
HRAS (100459427): GTPase HRas isoform X1 [K02833]
NTRK1 (100452269): high affinity nerve growth factor receptor isoform X2 [K03176; EC 2.7.10.1]
POLK (100443121): DNA polymerase kappa [K03511; EC 2.7.7.7]
BRAF (100442288): serine/threonine-protein kinase B-raf isoform X6 [K04365; EC 2.7.11.1]
MAP2K1 (100446021): dual specificity mitogen-activated protein kinase kinase 1 [K04368; EC 2.7.12.2]
MAP2K2 (100450988): dual specificity mitogen-activated protein kinase kinase 2 isoform X1 [K04369; EC 2.7.12.2]
MAPK1 (100169740): mitogen-activated protein kinase 1 [K04371; EC 2.7.11.24]
MAPK3 (100431824): mitogen-activated protein kinase 3 [K04371; EC 2.7.11.24]
MYC (100456735): myc proto-oncogene protein [K04377]
GADD45G (100436665): growth arrest and DNA damage-inducible protein GADD45 gamma [K04402]
GADD45B (100452809): growth arrest and DNA damage-inducible protein GADD45 beta [K04402]
GADD45A (100456437): growth arrest and DNA damage-inducible protein GADD45 alpha [K04402]
TP53 (100435218): cellular tumor antigen p53 [K04451]
TCF7L1 (100436197): transcription factor 7-like 1 [K04490]
TCF7L2 (100434811): transcription factor 7-like 2 isoform X1 [K04491]
LEF1 (100447785): lymphoid enhancer-binding factor 1 isoform X2 [K04492]
CCND1 (100171625): G1/S-specific cyclin-D1 [K04503]
RET (100442682): proto-oncogene tyrosine-protein kinase receptor Ret isoform X1 [K05126; EC 2.7.10.1]
CDH1 (100174439): cadherin-1 precursor [K05689]
CDKN1A (100453682): cyclin-dependent kinase inhibitor 1 isoform X2 [K06625]
KRAS (100462513): GTPase KRas isoform X1 [K07827]
NRAS (100174317): GTPase NRas [K07828]
RXRA (129048045): retinoic acid receptor RXR-alpha isoform X1 [K08524]
RXRB (100460920): retinoic acid receptor RXR-beta isoform X2 [K08525]
RXRG (100171682): retinoic acid receptor RXR-gamma [K08526]
PPARG (100171496): peroxisome proliferator-activated receptor gamma [K08530]
CCDC6 (100457000): coiled-coil domain-containing protein 6 [K09288]
NCOA4 (100172727): nuclear receptor coactivator 4 [K09289]
TPM3 (100174017): tropomyosin alpha-3 chain [K09290]
TPR (100444048): nucleoprotein TPR [K09291]
TFG (100461706): protein TFG isoform X1 [K09292]
PAX8 (100189903): paired box protein Pax-8 isoform 1 [K09293]
DDB2 (100454099): DNA damage-binding protein 2 isoform X2 [K10140]
BAK1 (100432001): bcl-2 homologous antagonist/killer isoform X1 [K14021]
100460189: Bcl-2 homologous antagonist/killer [K14021]
